Organism: Prolemur simus. Proteins placed by automatic annotation (unreviewed entries).

Member: protein-synthesizing GTPase (EC 3.6.5.3). Genes: GFM1 (A0A8C9DQC2)
  GTP + H2O = GDP + phosphate + H(+) [RHEA:19669]

Pathway: polypeptide chain elongation (protein biosynthesis) in Prolemur simus.
